L-tryptophan degradation via kynurenine pathway in Aliiruegeria lutimaris

Class: Amino-acid degradation. Proteins placed by automatic annotation (unreviewed entries).

Sub-pathway: L-kynurenine from L-tryptophan
Step 1 of 2: tryptophan 2,3-dioxygenase (EC 1.13.11.11). Genes: kynA (SAMN04488026_104016, A0A1G9BLX0)
  L-tryptophan + O2 = N-formyl-L-kynurenine [RHEA:24536]
